A KEGG organism pathway
Organism: Ruditapes philippinarum (Manila clam) (Eukaryotes > Animals > other Protostomes > Mollusks)
Genes are placed on KEGG's reference pathway by orthology. The organism may not use every step.

[Reactions]
* Pyruvate + Thiamin diphosphate => 2-(alpha-Hydroxyethyl)thiamine diphosphate. Pyruvate + Thiamin diphosphate <=> 2-(alpha-Hydroxyethyl)thiamine diphosphate + CO2 (R00014, EC 1.2.4.1). Catalysed by pyruvate dehydrogenase E1 component subunit alpha: 132722062; pyruvate dehydrogenase E1 component subunit beta: 132726522, 132726524.
* 2-(alpha-Hydroxyethyl)thiamine diphosphate + Enzyme N6-(lipoyl)lysine <=> [Dihydrolipoyllysine-residue acetyltransferase] S-acetyldihydrolipoyllysine + Thiamin diphosphate (R03270, EC 1.2.4.1). Catalysed by pyruvate dehydrogenase E1 component subunit alpha: 132722062; pyruvate dehydrogenase E1 component subunit beta: 132726522, 132726524.
* Enzyme N6-(dihydrolipoyl)lysine <=> Enzyme N6-(lipoyl)lysine. Enzyme N6-(dihydrolipoyl)lysine + NAD+ <=> Enzyme N6-(lipoyl)lysine + NADH + H+ (R07618, EC 1.8.1.4). Catalysed by dihydrolipoyl dehydrogenase: 132745245.
* (S)-Malate <=> Pyruvate + CO2. (S)-Malate + NADP+ <=> Pyruvate + CO2 + NADPH + H+ (R00216, EC 1.1.1.40). Catalysed by malate dehydrogenase (oxaloacetate-decarboxylating)(NADP+): 132758596, 132759802.
* Oxaloacetate <=> (S)-Malate. (S)-Malate + NAD+ <=> Oxaloacetate + NADH + H+ (R00342, EC 1.1.1.37). Catalysed by malate dehydrogenase: 132713368, 132743616; malate dehydrogenase: 132749638.
* Phosphoenolpyruvate => Pyruvate. ATP + Pyruvate <=> ADP + Phosphoenolpyruvate (R00200, EC 2.7.1.40). Catalysed by pyruvate kinase: 132756541.
* Acetyl phosphate => Acetate. Acetyl phosphate + H2O <=> Acetate + Orthophosphate (R00317, EC 3.6.1.7). Catalysed by acylphosphatase: 132718488, 132745348.
* Acetyl-CoA => Acetoacetyl-CoA. 2 Acetyl-CoA <=> CoA + Acetoacetyl-CoA (R00238, EC 2.3.1.9). Catalysed by acetyl-CoA C-acetyltransferase: 132719071, 132756593.
* Pyruvate => Oxaloacetate. ATP + Pyruvate + HCO3- <=> ADP + Orthophosphate + Oxaloacetate (R00344, EC 6.4.1.1). Catalysed by pyruvate carboxylase: 132760636.
* Acetyl-CoA => Malonyl-CoA. ATP + Acetyl-CoA + HCO3- <=> ADP + Orthophosphate + Malonyl-CoA (R00742, EC 6.4.1.2). Catalysed by acetyl-CoA carboxylase / biotin carboxylase 1: 132754700.
* (R)-Lactate => Pyruvate. (R)-Lactate + 2 Ferricytochrome c <=> Pyruvate + 2 Ferrocytochrome c + 2 H+ (R00197, EC 1.1.2.4). Catalysed by D-lactate dehydrogenase (cytochrome): 132744940.
* Phosphoenolpyruvate => Pyruvate. Nucleoside triphosphate + Pyruvate <=> NDP + Phosphoenolpyruvate (R02320, EC 2.7.1.40). Catalysed by pyruvate kinase: 132756541.
* Oxaloacetate <=> Phosphoenolpyruvate. GTP + Oxaloacetate <=> GDP + Phosphoenolpyruvate + CO2 (R00431, EC 4.1.1.32). Catalysed by phosphoenolpyruvate carboxykinase (GTP): 132723196, 132749828, 132752817.
* Oxaloacetate <=> Phosphoenolpyruvate. ITP + Oxaloacetate <=> IDP + Phosphoenolpyruvate + CO2 (R00726, EC 4.1.1.32). Catalysed by phosphoenolpyruvate carboxykinase (GTP): 132723196, 132749828, 132752817.
* (S)-Malate <=> Fumarate. (S)-Malate <=> Fumarate + H2O (R01082, EC 4.2.1.2). Catalysed by fumarate hydratase, class I: 132732123, 132757729; fumarate hydratase, class II: 132714254, 132717557.
* Ethanol <=> Acetaldehyde. Ethanol + NADP+ <=> Acetaldehyde + NADPH + H+ (R00746, EC 1.1.1.2). Catalysed by alcohol dehydrogenase (NADP+): 132735922.
* Acetaldehyde <=> Acetate. Acetaldehyde + NAD+ + H2O <=> Acetate + NADH + H+ (R00710, EC 1.2.1.3). Catalysed by aldehyde dehydrogenase (NAD+): 132721204, 132730707, 132737429, 132744781; aldehyde dehydrogenase family 9 member A1: 132752550; aldehyde dehydrogenase family 7 member A1: 132737852.
* Ethanol <=> Acetaldehyde. Ethanol + NAD+ <=> Acetaldehyde + NADH + H+ (R00754, EC 1.1.1.1). Catalysed by S-(hydroxymethyl)glutathione dehydrogenase / alcohol dehydrogenase: 132752045, 132752046, 132752048, 132752050.
* (R)-S-Lactoylglutathione => (R)-Lactate. (R)-S-Lactoylglutathione + H2O <=> Glutathione + (R)-Lactate (R01736, EC 3.1.2.6). Catalysed by hydroxyacylglutathione hydrolase: 132716617.
* (R)-Lactaldehyde <=> Methylglyoxal. (R)-Lactaldehyde + NAD+ <=> Methylglyoxal + NADH + H+ (R02527, EC 1.1.1.79). Catalysed by glyoxylate/hydroxypyruvate reductase: 132724036, 132724105, 132733721, 132742254, 132742255, 132742256.
* (R)-S-Lactoylglutathione <=> Methylglyoxal. (R)-S-Lactoylglutathione <=> Glutathione + Methylglyoxal (R02530, EC 4.4.1.5). Catalysed by lactoylglutathione lyase: 132734127, 132738326.

[Other genes on the map]
* 132741078: acetyl-coenzyme
* 132749785: acetyl-coenzyme
* 132735407: pyruvate dehydrogenase protein X component-like [K13997]
* 132749417: fumarylacetoacetate hydrolase domain-containing protein 2-like [K29029; EC 5.3.2.2]

This pathway is Pyruvate metabolism - Ruditapes philippinarum (Manila clam).
KEGG pathway rphi00620
Class: Metabolism > Carbohydrate metabolism
